# Other types of O-glycan biosynthesis - Plectropomus leopardus (leopard coralgrouper)
KEGG pathway plep00514
Organism: Plectropomus leopardus (leopard coralgrouper) (Eukaryotes > Animals > Fishes > other Teleostei)
The steps and any description are KEGG's general ones. This genome's genes are matched to them by orthology.
Class: Metabolism > Glycan biosynthesis and metabolism

Reactions:
  UDP-alpha-D-galactose + Procollagen 5-hydroxy-L-lysine <=> UDP + 5-(D-Galactosyloxy)-L-lysine-procollagen (R03380, EC 2.4.1.50). Catalysed by collagen beta-1,O-galactosyltransferase: colgalt2b (121941241), 121942223, colgalt2a (121951802), colgalt1a (121956532), cercam (121959520); lysyl hydroxylase/galactosyltransferase/glucosyltransferase: plod3 (121965451).
  UDP-glucose + 5-(D-Galactosyloxy)-L-lysine-procollagen <=> UDP + 1,2-D-Glucosyl-5-D-(galactosyloxy)-L-lysine-procollagen (R04491, EC 2.4.1.66). Catalysed by lysyl hydroxylase/galactosyltransferase/glucosyltransferase: plod3.
  UDP-N-acetyl-D-galactosamine + [Protein]-L-serine <=> UDP + Tn antigen (R05907, EC 2.4.1.41). Catalysed by polypeptide N-acetylgalactosaminyltransferase: galnt7 (121942534), galnt17 (121942852), galnt18b (121943252), galnt9 (121943873), galnt1 (121945605), galnt6 (121946729), galnt3 (121948782), galnt13 (121949436), galnt5 (121949550), 121949996, 121949997, galnt18a (121950260), galnt2 (121951107), 121952312, 121952826, galnt16 (121953943), galnt14 (121955748), galnt4 (121957399), galnt12 (121957400), 121958074, 121961427.
  UDP-D-galactose + Tn antigen <=> UDP + Thomsen-Friedenreich antigen (R05908, EC 2.4.1.122). Catalysed by glycoprotein-N-acetylgalactosamine 3-beta-galactosyltransferase: c1galt1la (121947115), c1galt1lb (121955764), c1galt1a (121957882); C1GALT1-specific chaperone 1: c1galt1c1 (121947978), 121965125.
  Dolichyl phosphate D-mannose + [Protein]-L-serine <=> Dolichyl phosphate + G13027 (R07620, EC 2.4.1.109). Catalysed by dolichyl-phosphate-mannose-protein mannosyltransferase: pomt2 (121953519).
  UDP-D-xylose + G13051 <=> UDP + G03532 (R09290, EC 2.4.2.42). Catalysed by UDP-D-xylose:beta-D-glucoside alpha-1,3-D-xylosyltransferase: gxylt2 (121949985), gxylt1a (121950551), gxylt1b (121961366).
  GDP-L-fucose + [Protein]-L-serine <=> GDP + G13052 (R09295, EC 2.4.1.221). Catalysed by peptide-O-fucosyltransferase: pofut1 (121947130), pofut2 (121949253).
  UDP-N-acetyl-D-glucosamine + G13052 <=> UDP + G13053 (R09296, EC 2.4.1.222). Catalysed by fringe: rfng (121958539).
  CMP-N-acetylneuraminate + G13054 <=> CMP + G05914 (R09297, EC 2.4.3.6). Catalysed by N-acetyllactosaminide alpha-2,3-sialyltransferase (sialyltransferase 6): st3gal3b (121950992).
  CMP-N-acetylneuraminate + G13054 <=> CMP + G10982 (R09298, EC 2.4.3.1). Catalysed by beta-galactoside alpha-2,6-sialyltransferase (sialyltransferase 2): st6gal2a (121949028).
  UDP-D-galactose + G13053 <=> UDP + G13054 (R09299, EC 2.4.1.-). Catalysed by beta-1,4-galactosyltransferase 1: b4galt1l (121948152), 121960985, 121960986; beta-1,4-galactosyltransferase 2: b4galt2 (121951595); beta-1,4-galactosyltransferase 3: si:dkey-199f5.8 (121946371), b4galt3 (121947292).
  UDP-N-acetyl-D-glucosamine + [Protein]-L-serine <=> UDP + G12573 (R09304, EC 2.4.1.255). Catalysed by protein O-GlcNAc transferase: ogt.1 (121948206); EGF domain-specific O-GlcNAc transferase: eogt (121957264).
  UDP-D-glucose + [Protein]-L-serine <=> UDP + G13051 (R09315, EC 2.4.1.376). Catalysed by EGF-domain serine glucosyl/xylosyltransferase: poglut1 (121962835).
  UDP-D-glucose + G13052 <=> UDP + G10981 (R09316, EC 2.4.1.-). Catalysed by UDP-glucose:O-linked fucose beta-1,3-glucosyltransferase: b3glcta (121943820), b3glctb (121952798).
  UDP-D-xylose + G03532 <=> UDP + G10913 (R12637, EC 2.4.2.62). Catalysed by xylosyl alpha-1,3-xylosyltransferase: xxylt1 (121941278).

Other genes on the map:
  pofut4 (121947889): peptide-O-fucosyltransferase [K11257; EC 2.4.1.221]
